# Cellular respiration > oxidative phosphorylation > NADH dehydrogenase complex > non-core modules > component NduFS6

Organism: Schrenkiella parvula
Source: MapMan bin assignment (PLAZA 5.0)

Genes assigned to this bin (1):
- Sp3g02110

Identifier: 2.4.1.4.5
Parent bin: Cellular respiration > oxidative phosphorylation > NADH dehydrogenase complex > non-core modules
